Organism: Umbelopsis vinacea. Proteins placed by automatic annotation (unreviewed entries).

Other members. Genes: INT44_003576 (A0A8H7PUJ9)

Pathway: biotin biosynthesis (cofactor biosynthesis) in Umbelopsis vinacea.
